Peroxisome - Rubrobacter xylanophilus
KEGG pathway rxy04146
Organism: Rubrobacter xylanophilus (Prokaryotes > Bacteria > Actinomycetota > Rubrobacter)
The steps and any description are KEGG's general ones. This genome's genes are matched to them by orthology.
Class: Cellular Processes > Transport and catabolism

Peroxisomes are essential organelles that play a key role in redox signalling and lipid homeostasis. They contribute to many crucial metabolic processes such as fatty acid oxidation, biosynthesis of ether lipids and free radical detoxification. The biogenesis of peroxisomes starts with the early peroxins PEX3, PEX16 and PEX19 and proceeds via several steps. The import of membrane proteins into peroxisomes needs PEX19 for recognition, targeting and insertion via docking at PEX3. Matrix proteins in the cytosol are recognized by peroxisomal targeting signals (PTS) and transported to the docking complex at the peroxisomal membrane. Peroxisomes' deficiencies lead to severe and often fatal inherited peroxisomal disorders (PD). PDs are usually classified in two groups. The first group is disorders of peroxisome biogenesis which include Zellweger syndrome, and the second group is single peroxisomal enzyme deficiencies.

Genes:
- Rxyl_2357: L-carnitine dehydratase/bile acid-inducible protein F [K01796; EC 5.1.99.4]
- Rxyl_0371: AMP-dependent synthetase and ligase [K01897; EC 6.2.1.3]
- Rxyl_1738: AMP-dependent synthetase and ligase [K01897; EC 6.2.1.3]
- Rxyl_2060: AMP-dependent synthetase and ligase [K01897; EC 6.2.1.3]
- Rxyl_2382: AMP-dependent synthetase and ligase [K01897; EC 6.2.1.3]
- Rxyl_2458: AMP-dependent synthetase and ligase [K01897; EC 6.2.1.3]
- Rxyl_2112: HAD-superfamily subfamily IB, PSPase-like protein [K13356; EC 1.2.1.84]
- Rxyl_0923: aminotransferase, class V [K00830; EC 2.6.1.44, 2.6.1.45, 2.6.1.51]
- Rxyl_0526: D-amino acid oxidase [K00273; EC 1.4.3.3]
- Rxyl_1949: hypothetical protein [K04565; EC 1.15.1.1]
- Rxyl_2920: Superoxide dismutase [K04564; EC 1.15.1.1]
